Lipoic acid metabolism in Scandinavium goeteborgense
Subsystem of 1851514.13 (emmamglass/ProbioticsAndWomensHealth), a genome-scale metabolic model of Scandinavium goeteborgense. It holds 3 reactions and 3 genes.
The model file names no subsystems; reactions are grouped by the subsystem or pathway that their identifiers have in BiGG, VMH, KEGG or MetaCyc, so a group may be only a fragment of its pathway.
Identifiers like sgoe:A8O29_016370 are KEGG genes, often of other species, which seem to stand in for this genome's matching genes.

- Apoprotein + Octanoyl-ACP ⇌ Protein N6-(octanoyl)lysine + H+ + ACP in the cytosol. octanoyl-[acp]:protein N6-octanoyltransferase (EC 2.3.1.181), encoded by sgoe:A8O29_016370.
- (R)-Lipoic acid + ATP → PPi + Lipoyl-AMP in the cytosol. ATP:lipoate adenylyltransferase (EC 2.7.7.63), encoded by ece:Z5988 or sgoe:A8O29_019615.
- Lipoyl-AMP + Apoprotein ⇌ AMP + 2 H+ + Protein N6-(lipoyl)lysine in the cytosol. rxn07585 (EC 2.7.7.63), encoded by ece:Z5988 or sgoe:A8O29_019615.

Genes: sgoe:A8O29_016370, ece:Z5988, sgoe:A8O29_019615